Organism: Cucumis sativus
Source: MapMan bin assignment (MapMan store resource 536)

Genes assigned to this bin (2):
- csav3_5g032570
- csav3_5g039990

MapMan bin: Protein biosynthesis > ribosome biogenesis > small ribosomal subunit (SSU) > SSU proteome > component uS4
Identifier: 17.1.3.1.5
Parent bin: Protein biosynthesis > ribosome biogenesis > small ribosomal subunit (SSU) > SSU proteome
